EMBL GEMs Dissulfuribacter thermophilus S69: Transport, extracellular
Organism: Dissulfuribacter thermophilus S69
23 reactions and 11 genes.
The model file names no subsystems; reactions are grouped by the subsystem or pathway that their identifiers have in BiGG, VMH, KEGG or MetaCyc, so a group may be only a fragment of its pathway.

- 4-Aminobutanoate [extracellular space] + H+ [extracellular space] <-> 4-Aminobutanoate [cytosol] + H+ [cytosol]. 4 aminobutyrate reversible transport in via proton symport, no gene assigned.
- Acetaldehyde [extracellular space] <-> Acetaldehyde [cytosol]. Acetaldehyde reversible transport, spontaneous (no gene).
- L-Alanine [extracellular space] + H+ [extracellular space] <-> L-Alanine [cytosol] + H+ [cytosol]. L alanine reversible transport via proton symport, encoded by WP_067615996.1.
- L-Alanine [extracellular space] + Sodium [extracellular space] -> L-Alanine [cytosol] + Sodium [cytosol]. Alanine-Sodium symporter, encoded by WP_067615996.1.
- L-Arginine [extracellular space] + H+ [extracellular space] -> L-Arginine [cytosol] + H+ [cytosol]. L arganine reversible transport via proton symport, encoded by WP_067617680.1.
- CO2 [extracellular space] <-> CO2 [cytosol]. CO2 transporter via diffusion, spontaneous (no gene).
- H+ [extracellular space] + D-Lactate [extracellular space] <-> H+ [cytosol] + D-Lactate [cytosol]. D lactate transport via proton symport, no gene assigned.
- Ethanolamine [extracellular space] <-> Ethanolamine [cytosol]. Ethanolamine transport via diffusion  extracellular, no gene assigned.
- D-Glyceraldehyde [extracellular space] <-> D-Glyceraldehyde [cytosol]. Glyceraldehyde facilitated diffusion, no gene assigned.
- Glycolate [extracellular space] + H+ [extracellular space] <-> Glycolate [cytosol] + H+ [cytosol]. Glycolate transport via proton symport, reversible, no gene assigned.
- Glycerol [cytosol] <-> Glycerol [extracellular space]. Glycerol transport via channel, no gene assigned.
- Glycine [extracellular space] + H+ [extracellular space] <-> Glycine [cytosol] + H+ [cytosol]. Glycine reversible transport via proton symport, encoded by WP_067615996.1.
- Guanosine [extracellular space] + H+ [extracellular space] -> Guanosine [cytosol] + H+ [cytosol]. Guanosine transport in via proton symport, no gene assigned.
- H2O [extracellular space] <-> H2O [cytosol]. H2O transport via diffusion, spontaneous (no gene).
- Hydrogen sulfide [extracellular space] <-> Hydrogen sulfide [cytosol]. H2St, spontaneous (no gene).
- H+ [extracellular space] + Potassium [extracellular space] -> H+ [cytosol] + Potassium [cytosol]. Potassium reversible transport  via proton symport, encoded by WP_067615964.1 or WP_067616249.1 or WP_067616263.1 or (WP_067616247.1 and WP_067616249.1).
- Sodium [cytosol] + H+ [extracellular space] -> H+ [cytosol] + Sodium [extracellular space]. Sodium proton antiporter  HNA is 11, encoded by WP_067617850.1.
- Ammonium [extracellular space] <-> Ammonium [cytosol]. Ammonia reversible transport, encoded by WP_067617947.1 or WP_067617950.1 or WP_067617959.1 (can also be spontaneous).
- Nitric oxide [extracellular space] <-> Nitric oxide [cytosol]. NO transport (diffusion), no gene assigned.
- O2 [extracellular space] <-> O2 [cytosol]. O2 transport  diffusion, spontaneous (no gene).
- 2 Sodium [extracellular space] + Sulfate [extracellular space] -> 2 Sodium [cytosol] + Sulfate [cytosol]. SO4t4 2, encoded by WP_067616315.1.
- Spermidine [cytosol] + H+ [extracellular space] -> H+ [cytosol] + Spermidine [extracellular space]. Spermidine transport out via proton antiport, no gene assigned.
- H+ [extracellular space] + Succinate [extracellular space] <-> H+ [cytosol] + Succinate [cytosol]. Succinate transport via proton symport, no gene assigned.